One subsystem of AGORA2 Klebsiella michiganensis FDAARGOS 66, a genome-scale metabolic model of Klebsiella michiganensis FDAARGOS 66, version 2.01: 11 reactions and 15 genes.
Reactions are grouped by the subsystem they have in other AGORA2 strains.

reaction | equation | compartment | EC | gene rule | PMID
(S)-3-Hydroxybutanoyl-coa[c] 3-epimerase | (S)-3-hydroxybutanoyl-CoA(4-) <-> (R)-3-hydroxybutanoyl-CoA(4-) | cytoplasm | 5.1.2.3 | Klebsiella_michiganensis_FDAARGOS_66__.RAST.CDS.6188 or Klebsiella_michiganensis_FDAARGOS_66__.RAST.CDS.2159 | -
Acetyl-CoA:acetoacetyl-CoA transferase, reversible | Acetoacetyl-CoA + Acetate <-> Acetoacetate + Acetyl-CoA | cytoplasm | 2.8.3.8 | unknown gene and Klebsiella_michiganensis_FDAARGOS_66__.RAST.CDS.960 | -
acetoin dehydrogenase complex | (R)-Acetoin + CoA + NAD+ <-> Acetaldehyde + Acetyl-CoA + H+ + NADH | cytoplasm | 2.3.1.190 | unknown gene and Klebsiella_michiganensis_FDAARGOS_66__.RAST.CDS.4932 and Klebsiella_michiganensis_FDAARGOS_66__.RAST.CDS.4934 and Klebsiella_michiganensis_FDAARGOS_66__.RAST.CDS.4933 | -
Acetyl-CoA:butyrate-CoA transferase, reversible | Acetate + Butanoyl-CoA <-> Acetyl-CoA + Butyrate | cytoplasm | 2.8.3.8 | unknown gene and Klebsiella_michiganensis_FDAARGOS_66__.RAST.CDS.960 | -
acetolactate decarboxylase | (S)-2-Acetolactate + H+ -> (R)-Acetoin + CO2 | cytoplasm | 4.1.1.5 | Klebsiella_michiganensis_FDAARGOS_66__.RAST.CDS.5388 | -
R R butanediol dehydrogenase | R R 2 3 Butanediol + NAD+ <-> (R)-Acetoin + H+ + NADH | cytoplasm | 1.1.1.4 | Klebsiella_michiganensis_FDAARGOS_66__.RAST.CDS.5390 | -
acyl-CoA dehydrogenase (butanoyl-CoA) | crotonoyl-CoA(4-) + H+ + NADH <-> Butanoyl-CoA + NAD+ | cytoplasm | 1.3.8.1 | Klebsiella_michiganensis_FDAARGOS_66__.RAST.CDS.5428 or Klebsiella_michiganensis_FDAARGOS_66__.RAST.CDS.3004 | -
malate decarboxylating oxidoreductase (decarboxylating) | D-Malate + NAD+ -> CO2 + NADH + Pyruvate | cytoplasm | 1.1.1.83 | Klebsiella_michiganensis_FDAARGOS_66__.RAST.CDS.4187 and Klebsiella_michiganensis_FDAARGOS_66__.RAST.CDS.4187 | -
(S,S)-Butane-2,3-diol:NAD+ oxidoreductase | (S,S)-2,3-Butanediol + NAD+ <-> (S)-Acetoin + H+ + NADH | cytoplasm | 1.1.1.76 | Klebsiella_michiganensis_FDAARGOS_66__.RAST.CDS.944 | -
succinate-semialdehyde dehydrogenase (NAD), reversible | H2O + NAD+ + Succinic semialdehyde <-> 2 H+ + NADH + Succinate | cytoplasm | 1.2.1.16, 1.2.1.24 | Klebsiella_michiganensis_FDAARGOS_66__.RAST.CDS.2651 or Klebsiella_michiganensis_FDAARGOS_66__.RAST.CDS.5085 | -
succinate-semialdehyde dehydrogenase (NADP), reversible | H2O + NADP+ + Succinic semialdehyde <-> 2 H+ + NADPH + Succinate | cytoplasm | 1.2.1.16 | Klebsiella_michiganensis_FDAARGOS_66__.RAST.CDS.155 | -

Genes: Klebsiella_michiganensis_FDAARGOS_66__.RAST.CDS.6188, Klebsiella_michiganensis_FDAARGOS_66__.RAST.CDS.2159, Klebsiella_michiganensis_FDAARGOS_66__.RAST.CDS.960, Klebsiella_michiganensis_FDAARGOS_66__.RAST.CDS.5388, Klebsiella_michiganensis_FDAARGOS_66__.RAST.CDS.5428, Klebsiella_michiganensis_FDAARGOS_66__.RAST.CDS.3004, Klebsiella_michiganensis_FDAARGOS_66__.RAST.CDS.4932, Klebsiella_michiganensis_FDAARGOS_66__.RAST.CDS.4934, Klebsiella_michiganensis_FDAARGOS_66__.RAST.CDS.4933, Klebsiella_michiganensis_FDAARGOS_66__.RAST.CDS.5390, Klebsiella_michiganensis_FDAARGOS_66__.RAST.CDS.4187, Klebsiella_michiganensis_FDAARGOS_66__.RAST.CDS.944, Klebsiella_michiganensis_FDAARGOS_66__.RAST.CDS.2651, Klebsiella_michiganensis_FDAARGOS_66__.RAST.CDS.5085, Klebsiella_michiganensis_FDAARGOS_66__.RAST.CDS.155

Subsystem: Butanoate metabolism